Organism: Candidatus Viadribacter manganicus A272, genome GCF_001679665.1 (Alphaproteobacteria); 9 of 9 orthologous groups of one pathway present.

- LpxA, Acyl-[acyl carrier protein]--UDP-N-acetylglucosamine O-acyltransferase (COG1043; EC 2.3.1.129): ATE48_RS00720 (WP_066766807.1, 263 aa)
  a (3R)-hydroxyacyl-[ACP] + UDP-N-acetyl-alpha-D-glucosamine = a UDP-3-O-[(3R)-3-hydroxyacyl]-N-acetyl-alpha-D-glucosamine + holo-[ACP]
- LpxC, UDP-3-O-acyl-N-acetylglucosamine deacetylase (COG0774; EC 3.5.1.108): ATE48_RS15530 (WP_228126652.1, 308 aa)
  a UDP-3-O-[(3R)-3-hydroxyacyl]-N-acetyl-alpha-D-glucosamine + H2O = a UDP-3-O-[(3R)-3-hydroxyacyl]-alpha-D-glucosamine + acetate
- LpxD, UDP-3-O-[3-hydroxymyristoyl] glucosamine N-acyltransferase (COG1044; EC 2.3.1.191): ATE48_RS00730 (WP_066766811.1, 333 aa)
  a UDP-3-O-[(3R)-3-hydroxyacyl]-alpha-D-glucosamine + a (3R)-hydroxyacyl-[ACP] = a UDP-2-N,3-O-bis[(3R)-3-hydroxyacyl]-alpha-D-glucosamine + holo-[ACP] + H(+)
- LpxB, Lipid A disaccharide synthetase (COG0763; EC 2.4.1.182): ATE48_RS00710 (WP_066766802.1, 378 aa)
  a lipid X + a UDP-2-N,3-O-bis[(3R)-3-hydroxyacyl]-alpha-D-glucosamine = a lipid A disaccharide + UDP + H(+)
- LpxK, Tetraacyldisaccharide-1-P 4'-kinase (Lipid A 4'-kinase) (COG1663; EC 2.7.1.130): ATE48_RS03675 (WP_066767927.1, 338 aa)
  a lipid A disaccharide + ATP = a lipid IVA + ADP + H(+)
- KdsA, 3-deoxy-D-manno-octulosonic acid (KDO) 8-phosphate synthase (COG2877; EC 2.5.1.55): ATE48_RS13495 (WP_066772344.1, 286 aa)
  D-arabinose 5-phosphate + phosphoenolpyruvate + H2O = 3-deoxy-alpha-D-manno-2-octulosonate-8-phosphate + phosphate
- KdsB, CMP-2-keto-3-deoxyoctulosonic acid synthetase (COG1212; EC 2.7.7.38): ATE48_RS05110 (WP_066768471.1, 238 aa)
  3-deoxy-alpha-D-manno-oct-2-ulosonate + CTP = CMP-3-deoxy-beta-D-manno-octulosonate + diphosphate
- KdtA, 3-deoxy-D-manno-octulosonic-acid transferase (COG1519; EC 2.4.99.12;EC 2.4.99.13): ATE48_RS03670 (WP_228126770.1, 432 aa)
  a lipid IVA + CMP-3-deoxy-beta-D-manno-octulosonate = an alpha-Kdo-(2->6)-lipid IVA + CMP + H(+); an alpha-Kdo-(2->6)-lipid IVA + CMP-3-deoxy-beta-D-manno-octulosonate = an alpha-Kdo-(2->4)-alpha-Kdo-(2->6)-lipid IVA + CMP + H(+)
- LpxP, Palmitoleoyl-ACP: Kdo2-lipid-IV acyltransferase (COG1560; EC 2.3.1.242): ATE48_RS03680 (WP_066767928.1, 304 aa), ATE48_RS17100 (WP_228126680.1, 349 aa)
  (9Z)-hexadecenoyl-[ACP] + alpha-Kdo-(2->4)-alpha-Kdo-(2->6)-lipid IVA (E. coli) = (9Z)-hexadecenoyl-(Kdo)2-lipid IVA (E. coli) + holo-[ACP]

Pathway or system: Lipid A biosynthesis.
